# Selenocompound metabolism - Halosimplex rubrum
KEGG pathway hrr00450
Organism: Halosimplex rubrum (Prokaryotes > Archaea > Methanobacteriota > Halosimplex)
Genes are placed on KEGG's reference pathway by orthology. The organism may not use every step.
Class: Metabolism > Metabolism of other amino acids

## Reactions
* L-Selenocysteine => L-Alanine + Hydrogen selenide. L-Selenocysteine + Reduced acceptor <=> Hydrogen selenide + L-Alanine + Acceptor (R03599, EC 4.4.1.16). Catalysed by cysteine desulfurase / selenocysteine lyase: HZS55_04740, HZS55_05270, HZS55_18675.
* Selenohomocysteine => L-Selenomethionine. Selenohomocysteine + 5-Methyltetrahydropteroyltri-L-glutamate <=> L-Selenomethionine + Tetrahydropteroyltri-L-glutamate (R09365, EC 2.1.1.14). Catalysed by 5-methyltetrahydropteroyltriglutamate--homocysteine methyltransferase: HZS55_18925, HZS55_18930.
* L-Selenomethionine => Selenomethionyl-tRNA(Met). ATP + L-Selenomethionine + tRNA(Met) <=> AMP + Diphosphate + Selenomethionyl-tRNA(Met) (R04773, EC 6.1.1.10). Catalysed by methionyl-tRNA synthetase: metG (HZS55_08880).
* Selenite => Hydrogen selenide. Hydrogen selenide + 3 NADP+ + 3 H2O <=> Selenite + 3 NADPH + 5 H+ (R03596, EC 1.8.1.9). Catalysed by thioredoxin reductase (NADPH): HZS55_04805, HZS55_18560, HZS55_20205, HZS55_22185.
* Methylselenic acid => Methaneselenol. 2 NADPH + 2 H+ + Methylselenic acid <=> 2 NADP+ + 2 H2O + Methaneselenol (R09372, EC 1.8.1.9). Catalysed by thioredoxin reductase (NADPH): HZS55_04805, HZS55_18560, HZS55_20205, HZS55_22185.
